# Alanine, aspartate and glutamate metabolism - Leucoraja erinaceus (little skate)
KEGG pathway leri00250
Organism: Leucoraja erinaceus (little skate) (Eukaryotes > Animals > other Vertebrates > Cartilaginous fishes)
Derived from the reference map by orthology, which does not show that the pathway is active here.
Class: Metabolism > Amino acid metabolism

GABA (gamma-Aminobutyrate) shunt (module M00027, complete in this genome):
1. L-Glutamate => 4-Aminobutanoate. L-Glutamate <=> 4-Aminobutanoate + CO2 (R00261, EC 4.1.1.15). Catalysed by glutamate decarboxylase: 129698775, gad2 (129707281).
2. 4-Aminobutanoate <=> Succinate semialdehyde. 4-Aminobutanoate + 2-Oxoglutarate <=> Succinate semialdehyde + L-Glutamate (R01648, EC 2.6.1.19). Catalysed by 4-aminobutyrate aminotransferase / (S)-3-amino-2-methylpropionate transaminase: abat (129706627).
3. Succinate semialdehyde => Succinate. Succinate semialdehyde + NAD+ + H2O <=> Succinate + NADH + H+ (R00713, EC 1.2.1.24). Catalysed by succinate-semialdehyde dehydrogenase: aldh5a1 (129708863).

Further reactions:
L-Glutamate <=> Ammonia + 2-Oxoglutarate. L-Glutamate + NAD+ + H2O <=> 2-Oxoglutarate + Ammonia + NADH + H+ (R00243, EC 1.4.1.3). Catalysed by glutamate dehydrogenase (NAD(P)+): 129713036.
L-Glutamate <=> Ammonia + 2-Oxoglutarate. L-Glutamate + NADP+ + H2O <=> 2-Oxoglutarate + Ammonia + NADPH + H+ (R00248, EC 1.4.1.3). Catalysed by glutamate dehydrogenase (NAD(P)+): 129713036.
L-Glutamate => L-Glutamine. ATP + L-Glutamate + Ammonia <=> ADP + Orthophosphate + L-Glutamine (R00253, EC 6.3.1.2). Catalysed by glutamine synthetase: 129711923, 129701080.
L-Glutamine => Ammonia + L-Glutamate. L-Glutamine + H2O <=> L-Glutamate + Ammonia (R00256, EC 3.5.1.2, 6.3.5.5). Catalysed by glutaminase: 129698643, 129714675; carbamoyl-phosphate synthase / aspartate carbamoyltransferase / dihydroorotase: cad (129697189).
Ammonia => Carbamoyl phosphate. 2 ATP + Ammonia + CO2 + H2O <=> 2 ADP + Orthophosphate + Carbamoyl phosphate (R00149, EC 6.3.4.16). Catalysed by carbamoyl-phosphate synthase (ammonia): cps1 (129698851).
L-Glutamine => Carbamoyl phosphate. 2 ATP + L-Glutamine + HCO3- + H2O <=> 2 ADP + Orthophosphate + L-Glutamate + Carbamoyl phosphate (R00575, EC 6.3.5.5). Catalysed by carbamoyl-phosphate synthase / aspartate carbamoyltransferase / dihydroorotase: cad.
2-Oxoglutaramate => 2-Oxoglutarate. 2-Oxoglutaramate + H2O <=> 2-Oxoglutarate + Ammonia (R00269, EC 3.5.1.3). Catalysed by omega-amidase: nit2 (129702918).
L-Glutamine => D-Glucosamine 6-phosphate. L-Glutamine + D-Fructose 6-phosphate <=> L-Glutamate + D-Glucosamine 6-phosphate (R00768, EC 2.6.1.16). Catalysed by glutamine---fructose-6-phosphate transaminase (isomerizing): 129712997, 129713281, 129701739.
L-Glutamine => 5-Phosphoribosylamine. 5-Phosphoribosylamine + Diphosphate + L-Glutamate <=> L-Glutamine + 5-Phospho-alpha-D-ribose 1-diphosphate + H2O (R01072, EC 2.4.2.14). Catalysed by amidophosphoribosyltransferase: ppat (129697292).
(S)-1-Pyrroline-5-carboxylate <=> L-Glutamate. (S)-1-Pyrroline-5-carboxylate + NAD+ + 2 H2O <=> L-Glutamate + NADH + H+ (R00707, EC 1.2.1.88). Catalysed by 1-pyrroline-5-carboxylate dehydrogenase: aldh4a1 (129711543).
(S)-1-Pyrroline-5-carboxylate <=> L-Glutamate. (S)-1-Pyrroline-5-carboxylate + NADP+ + 2 H2O <=> L-Glutamate + NADPH + H+ (R00708, EC 1.2.1.88). Catalysed by 1-pyrroline-5-carboxylate dehydrogenase: aldh4a1.
Citrate => beta-Citryl-L-glutamate. ATP + Citrate + L-Glutamate <=> ADP + Orthophosphate + beta-Citryl-L-glutamate (R10677, EC 6.3.1.17). Catalysed by beta-citrylglutamate/N-acetylaspartylglutamate synthase: rimkla (129711474).
L-Alanine <=> Pyruvate. L-Alanine + 2-Oxoglutarate <=> Pyruvate + L-Glutamate (R00258, EC 2.6.1.2). Catalysed by alanine transaminase: gpt2 (129705005), 129716189, 129716205.
L-Alanine => Pyruvate. L-Alanine + Glyoxylate <=> Pyruvate + Glycine (R00369, EC 2.6.1.44). Catalysed by alanine-glyoxylate transaminase / (R)-3-amino-2-methylpropionate-pyruvate transaminase: agxt2 (129715313); alanine-glyoxylate transaminase / serine-glyoxylate transaminase / serine-pyruvate transaminase: agxta (129703527).
2-Oxosuccinamate => Oxaloacetate. 2-Oxosuccinamate + H2O <=> Oxaloacetate + Ammonia (R00348, EC 3.5.1.3). Catalysed by omega-amidase: nit2.
L-Aspartate <=> Oxaloacetate. L-Aspartate + 2-Oxoglutarate <=> Oxaloacetate + L-Glutamate (R00355, EC 2.6.1.1). Catalysed by aspartate aminotransferase, cytoplasmic: 129713337, got1 (129704132); aspartate aminotransferase, mitochondrial: got2a (129705244).
D-Aspartate => Oxaloacetate. D-Aspartate + H2O + Oxygen <=> Oxaloacetate + Ammonia + Hydrogen peroxide (R00359, EC 1.4.3.1). Catalysed by D-aspartate oxidase: ddo (129696872).
L-Aspartate => N-Acetyl-L-aspartate. Acetyl-CoA + L-Aspartate <=> CoA + N-Acetyl-L-aspartate (R00487, EC 2.3.1.17). Catalysed by aspartate N-acetyltransferase: aspnat (129695368).
N-Acetyl-L-aspartate => L-Aspartate. N-Acetyl-L-aspartate + H2O <=> Acetate + L-Aspartate (R00488, EC 3.5.1.15). Catalysed by aspartoacylase: aspa (129710530).
L-Aspartate <=> L-Asparagine. ATP + L-Aspartate + L-Glutamine + H2O <=> AMP + Diphosphate + L-Asparagine + L-Glutamate (R00578, EC 6.3.5.4). Catalysed by asparagine synthase (glutamine-hydrolysing): asns (129713323).
L-Aspartate => N6-(1,2-Dicarboxyethyl)-AMP. GTP + IMP + L-Aspartate <=> GDP + Orthophosphate + N6-(1,2-Dicarboxyethyl)-AMP (R01135, EC 6.3.4.4). Catalysed by adenylosuccinate synthase: adss2 (129699476), adss1 (129700286).
N6-(1,2-Dicarboxyethyl)-AMP => Fumarate. N6-(1,2-Dicarboxyethyl)-AMP <=> Fumarate + AMP (R01083, EC 4.3.2.2). Catalysed by adenylosuccinate lyase: adsl (129713762).
L-Aspartate => N-Carbamoyl-L-aspartate. Carbamoyl phosphate + L-Aspartate <=> Orthophosphate + N-Carbamoyl-L-aspartate (R01397, EC 2.1.3.2). Catalysed by carbamoyl-phosphate synthase / aspartate carbamoyltransferase / dihydroorotase: cad.
L-Aspartate => N-(L-Arginino)succinate. ATP + L-Citrulline + L-Aspartate <=> AMP + Diphosphate + N-(L-Arginino)succinate (R01954, EC 6.3.4.5). Catalysed by argininosuccinate synthase: ass1 (129711989).
N-(L-Arginino)succinate => Fumarate. N-(L-Arginino)succinate <=> Fumarate + L-Arginine (R01086, EC 4.3.2.1). Catalysed by argininosuccinate lyase: 129710806.
N-Acetyl-L-aspartate => N-Acetylaspartylglutamate. ATP + N-Acetyl-L-aspartate + L-Glutamate <=> ADP + Orthophosphate + N-Acetylaspartylglutamate (R10678, EC 6.3.2.41). Catalysed by beta-citrylglutamate/N-acetylaspartylglutamate synthase: rimkla.
N-Acetylaspartylglutamate => N-Acetyl-L-aspartate. N-Acetylaspartylglutamate + H2O <=> N-Acetyl-L-aspartate + L-Glutamate (R10687, EC 3.4.17.21). Catalysed by glutamate carboxypeptidase II (folate hydrolase 1): naalad2 (129698253).
N-Acetylaspartylglutamylglutamate => N-Acetylaspartylglutamate. N-Acetylaspartylglutamylglutamate + H2O <=> N-Acetylaspartylglutamate + L-Glutamate (R10688, EC 3.4.17.21). Catalysed by glutamate carboxypeptidase II (folate hydrolase 1): naalad2.

Compounds on the reference map, across all species:
Ammonia; Pyruvate; L-Glutamate; 2-Oxoglutarate; Oxaloacetate; L-Alanine; Succinate; L-Aspartate; L-Glutamine; Fumarate; L-Asparagine; Citrate; Carbamoyl phosphate; Succinate semialdehyde; 4-Aminobutanoate; D-Glucosamine 6-phosphate; D-Aspartate; N-Carbamoyl-L-aspartate; 2-Oxoglutaramate; N-Acetyl-L-aspartate; 2-Oxosuccinamate; 5-Phosphoribosylamine; N-(L-Arginino)succinate; N6-(1,2-Dicarboxyethyl)-AMP; (S)-1-Pyrroline-5-carboxylate; N-Acetylaspartylglutamate; beta-Citryl-L-glutamate; N-Acetylaspartylglutamylglutamate

Modules complete in this genome:
GABA (gamma-Aminobutyrate) shunt (M00027)

Related pathways:
Glycolysis / Gluconeogenesis; Citrate cycle (TCA cycle); Arginine biosynthesis; Purine metabolism; Pyrimidine metabolism; Glycine, serine and threonine metabolism; Arginine and proline metabolism; Histidine metabolism; beta-Alanine metabolism; D-Amino acid metabolism; Glutathione metabolism; Amino sugar and nucleotide sugar metabolism; Pyruvate metabolism; Glyoxylate and dicarboxylate metabolism; Butanoate metabolism; Nicotinate and nicotinamide metabolism; Pantothenate and CoA biosynthesis; Porphyrin metabolism; Nitrogen metabolism
